# RNA biosynthesis > DNA-dependent RNA polymerase (Pol) complexes > Pol I-V shared regulatory components > subunit 12

Organism: Brassica oleracea
Source: MapMan bin assignment (PLAZA 5.0)

Genes assigned to this bin (4):
- BolC6t36697H
- BolC5t31914H
- BolC3t21490H
- BolC8t52568H

Identifier: 15.1.6.10
Parent bin: RNA biosynthesis > DNA-dependent RNA polymerase (Pol) complexes > Pol I-V shared regulatory components
